Putrescine biosynthesis via L-ornithine pathway in Citrus unshiu

Class: Amine and polyamine biosynthesis. Proteins placed by automatic annotation (unreviewed entries).

Sub-pathway: putrescine from L-ornithine
Step 1 of 1: ornithine decarboxylase (EC 4.1.1.17). Genes: CUMW_143550 (A0A2H5PJX0)
  L-ornithine + H(+) = putrescine + CO2 [RHEA:22964]
